Gut microbiome atlas model msp_0971: Pentose and glucuronate interconversions
Organism: Bacteroides sartorii (metagenomic species pangenome msp_0971)
15 reactions.
The model file names no subsystems; reactions are grouped by the subsystem or pathway that their identifiers have in BiGG, VMH, KEGG or MetaCyc, so a group may be only a fragment of its pathway.

1. D-xylose:NAD+ 1-oxidoreductase, EC 1.1.1.175, 1.1.1.121
   NAD + Xylose <=> NADH + H+ + D-Xylonolactone  (cytosol)

2. D-xylose:NADP+ 1-oxidoreductase, EC 1.1.1.179
   NADP + Xylose <=> NADPH + H+ + D-Xylonolactone  (cytosol)

3. ATP:D-ribulose 5-phosphotransferase, EC 2.7.1.16, 2.7.1.47
   ATP + D-Ribulose => ADP + D-Ribulose5-phosphate  (cytosol)

4. ATP:D-xylulose 5-phosphotransferase, EC 2.7.1.17
   ATP + D-Lyxulose => ADP + D-Xylulose5-phosphate  (cytosol)

5. L-ribulose-5-phosphate 4-epimerase, EC 5.1.3.4
   L-ribulose-5-phosphate <=> D-Xylulose5-phosphate  (cytosol)

6. L-Arabinose ketol-isomerase, EC 5.3.1.4
   L-Arabinose <=> L-Ribulose  (cytosol)

7. ATP:L-ribulose 5-phosphotransferase, EC 2.7.1.16
   ATP + L-Ribulose => ADP + L-ribulose-5-phosphate  (cytosol)

8. ATP:L-rhamnulose 1-phosphotransferase, EC 2.7.1.5
   ATP + L-Lyxulose <=> ADP + L-Xylulose 1-phosphate  (cytosol)

9. L-Xylulose 1-phosphate lactaldehyde-lyase, EC 4.1.2.19
   L-Xylulose 1-phosphate => Glycerone-phosphate + Glycolaldehyde  (cytosol)

10. 4-(4-Deoxy-alpha-D-gluc-4-enuronosyl)-D-galacturonate lyase, EC 4.2.2.6
   4-(4-Deoxy-alpha-D-gluc-4-enuronosyl)-D-galacturonate => 2 5-Dehydro-4-deoxy-D-glucuronate  (cytosol)

11. 5-Dehydro-4-deoxy-D-glucuronate ketol-isomerase, EC 5.3.1.17
   5-Dehydro-4-deoxy-D-glucuronate <=> 2,5-Diketo-3-deoxy-D-gluconate  (cytosol)

12. 2-Dehydro-3-deoxy-D-gluconate:NAD+ 5-oxidoreductase, EC 1.1.1.125, 1.1.1.127
   NADH + H+ + 2,5-Diketo-3-deoxy-D-gluconate => NAD + 2-keto-3-deoxygluconate  (cytosol)

13. D-mannonate hydro-lyase, EC 4.2.1.8
   D-Mannonate => H2O + 2-keto-3-deoxygluconate  (cytosol)

14. rxn05122, EC 3.2.1.67
   H2O + Digalacturonate => 2 D-Galacturonate  (cytosol)

15. beta-D-Glucuronoside glucuronosohydrolase, EC 3.2.1.31
   H2O + Glucuronide => Alcohol + Glucuronate  (cytosol)